Streptococcus dysgalactiae subsp. equisimilis MGCS35698
=======================================================

Carbohydrate-active enzymes of this genome, by CAZy family (locus or protein name [GenBank protein]).
Taxonomy ID: 119602
Lineage: cellular organisms; Bacteria; Bacillati; Bacillota; Bacilli; Lactobacillales; Streptococcaceae; Streptococcus; Streptococcus dysgalactiae group; Streptococcus dysgalactiae
Glycoside Hydrolases (GH) in 31 proteins; GlycosylTransferases (GT) in 16 proteins; Polysaccharide Lyases (PL) in 2 proteins; Carbohydrate Esterases (CE) in 2 proteins; Carbohydrate-Binding Modules (CBM) in 8 proteins

GH1 (3): ABVA49_03155 [XHX27094.1]; ABVA49_08160 [XHX26100.1]; ABVA49_06835 [XHX25847.1]
GH2 (2): ABVA49_08110 [XHX26090.1]; ABVA49_07240 (UidA) [XHX25922.1]
GH3 (1): ABVA49_07205 [XHX25915.1]
GH13 (5): ABVA49_01830 [XHX26854.1]; ABVA49_01310 (DexB) [XHX26765.1]; ABVA49_10270 (TreC) [XHX26480.1]; ABVA49_02975 [XHX27061.1]; ABVA49_09320 [XHX26306.1]
GH23 (1): ABVA49_04975 [XHX27437.1]
GH25 (1): ABVA49_03325 [XHX27128.1]
GH32 (1): ABVA49_09185 [XHX26279.1]
GH35 (1): ABVA49_03625 [XHX27183.1]
GH38 (1): ABVA49_08180 [XHX26104.1]
GH73 (3): ABVA49_04290 [XHX27310.1]; ABVA49_08980 [XHX26244.1]; ABVA49_04295 [XHX27311.1]
GH77 (1): ABVA49_06695 (MalQ) [XHX25821.1]
GH84 (1): ABVA49_08165 [XHX26101.1]
GH88 (1): ABVA49_03475 [XHX27155.1]
GH92 (1): ABVA49_08150 [XHX26098.1]
GH125 (1): ABVA49_08175 [XHX26103.1]
GHnc (3): ABVA49_10665 [XHX26550.1]; ABVA49_01575 [XHX26815.1]; ABVA49_05070 [XHX27454.1]
GT2 (4): ABVA49_04015 [XHX27255.1]; ABVA49_02945 [XHX27056.1]; ABVA49_04005 [XHX27253.1]; ABVA49_03990 [XHX27250.1]
GT4 (4): ABVA49_02985 [XHX27063.1]; ABVA49_04030 [XHX27258.1]; ABVA49_03985 (Cps2T) [XHX27249.1]; ABVA49_02980 [XHX27062.1]
GT5 (1): ABVA49_03830 (GlgA) [XHX27221.1]
GT28 (1): ABVA49_07755 [XHX26024.1]
GT35 (1): ABVA49_06690 (GlgP) [XHX25820.1]
GT51 (3): ABVA49_08460 (Pbp1A) [XHX26145.1]; ABVA49_10120 (Pbp2A) [XHX26453.1]; ABVA49_00765 (Pbp1B) [XHX26666.1]
GT119 (2): ABVA49_03360 [XHX27135.1]; ABVA49_03710 [XHX27198.1]
PL12 (1): ABVA49_03455 [XHX27151.1]
CE4 (1): ABVA49_07310 [XHX25936.1]
CE9 (1): ABVA49_08630 (NagA) [XHX26178.1]
CBM34+GH13 (1): ABVA49_06745 [XHX25831.1]
CBM41+CBM41+CBM48+GH13 (1): ABVA49_01315 [XHX26766.1]
CBM41+CBM48+GH13 (1): ABVA49_03810 (PulA) [XHX27563.1]
CBM48+GH13 (1): ABVA49_03815 (GlgB) [XHX27218.1]
CBM50 (1): ABVA49_02715 [XHX27019.1]
CBM70+PL8 (1): ABVA49_03505 [XHX27161.1]